Glutathione biosynthesis in Psychroflexus aurantiacus

Class: Sulfur metabolism. Proteins placed by automatic annotation (unreviewed entries).

Sub-pathway: glutathione from L-cysteine and L-glutamate
Step 2 of 2: glutathione synthase (EC 6.3.2.3). Genes: gshB (G3567_06170, A0A6B3R499)
  gamma-L-glutamyl-L-cysteine + glycine + ATP = glutathione + ADP + phosphate + H(+) [RHEA:13557]
